Protein lipoylation via endogenous pathway in Stackebrandtia nassauensis DSM 44728

Class: Protein modification. Proteins placed by automatic annotation (unreviewed entries).

Sub-pathway: protein N(6)-(lipoyl)lysine from octanoyl-[acyl-carrier-protein]
Step 1 of 2: lipoyl(octanoyl) transferase (EC 2.3.1.181). Genes: lipB (Snas_4888, D3Q8T7)
  octanoyl-[ACP] + L-lysyl-[protein] = N(6)-octanoyl-L-lysyl-[protein] + holo-[ACP] + H(+) [RHEA:17665]
Step 2 of 2: lipoyl synthase (EC 2.8.1.8). Genes: lipA (Snas_4893, D3Q8U2)
  [[Fe-S] cluster scaffold protein carrying a second [4Fe-4S](2+) cluster] + N(6)-octanoyl-L-lysyl-[protein] + 2 oxidized [2Fe-2S]-[ferredoxin] + 2 S-adenosyl-L-methionine + 4 H(+) = [[Fe-S] cluster scaffold protein] + N(6)-[(R)-dihydrolipoyl]-L-lysyl-[protein] + 4 Fe(3+) + 2 hydrogen sulfide + 2 5'-deoxyadenosine + 2 L-methionine + 2 reduced [2Fe-2S]-[ferredoxin] [RHEA:16585]
